Organism: Ideonella livida. Proteins placed by automatic annotation (unreviewed entries).

Sub-pathway: L-threonine from L-aspartate
Step 1 of 5: aspartate kinase (EC 2.7.2.4). Genes: G3A44_05410 (A0A7C9PFI7)
  L-aspartate + ATP = 4-phospho-L-aspartate + ADP [RHEA:23776]
Step 2 of 5: aspartate-semialdehyde dehydrogenase (EC 1.2.1.11). Genes: asd (G3A44_13130, A0A7C9PIP8)
  L-aspartate 4-semialdehyde + phosphate + NADP(+) = 4-phospho-L-aspartate + NADPH + H(+) [RHEA:24284]
Step 4 of 5: homoserine kinase (EC 2.7.1.39). Genes: thrB (G3A44_10685, A0A7C9PHX3)
  L-homoserine + ATP = O-phospho-L-homoserine + ADP + H(+) [RHEA:13985]

Not placed at a step:
Other members. Genes: G3A44_05290 (A0A7C9PG49)

Pathway: L-threonine biosynthesis (amino-acid biosynthesis) in Ideonella livida.
